Coenzyme A biosynthesis in Agrococcus pavilionensis RW1

Class: Cofactor biosynthesis. Proteins placed by automatic annotation (unreviewed entries).

Sub-pathway: CoA from (R)-pantothenate
Step 1 of 5: pantothenate kinase (EC 2.7.1.33). Genes: coaA (L332_05275, U1LA29)
  (R)-pantothenate + ATP = (R)-4'-phosphopantothenate + ADP + H(+) [RHEA:16373]
Step 3 of 5: phosphopantothenoylcysteine decarboxylase (EC 4.1.1.36); phosphopantothenate--cysteine ligase (CTP) (EC 6.3.2.5). Genes: coaBC (L332_14175, U1MUE5)
  N-[(R)-4-phosphopantothenoyl]-L-cysteine + H(+) = (R)-4'-phosphopantetheine + CO2 [RHEA:16793]
  (R)-4'-phosphopantothenate + L-cysteine + CTP = N-[(R)-4-phosphopantothenoyl]-L-cysteine + CMP + diphosphate + H(+) [RHEA:19397]
Step 4 of 5: pantetheine-phosphate adenylyltransferase (EC 2.7.7.3). Genes: coaD (L332_04045, U1MSJ2)
  (R)-4'-phosphopantetheine + ATP + H(+) = 3'-dephospho-CoA + diphosphate [RHEA:19801]
Step 5 of 5: dephospho-CoA kinase (EC 2.7.1.24). Genes: coaE (L332_14005, U1LE71)
  3'-dephospho-CoA + ATP = ADP + CoA + H(+) [RHEA:18245]
